Pyruvate fermentation to lactate in Slackia faecicanis

Class: Fermentation. Proteins placed by automatic annotation (unreviewed entries).

Sub-pathway: (S)-lactate from pyruvate
Step 1 of 1: L-lactate dehydrogenase (EC 1.1.1.27). Genes: ldh (DMP07_00935, A0A3N0AHE4)
  (S)-lactate + NAD(+) = pyruvate + NADH + H(+) [RHEA:23444]
